Sesquiterpenoid and triterpenoid biosynthesis in Tetrapisispora phaffii
Subsystem of ecModel_batch_improved (Yeast-Species-GEMs, ec_Tetrapisispora_phaffii_GEM), a genome-scale metabolic model of Tetrapisispora phaffii. It holds 3 reactions and 2 genes.

reaction | equation | compartment | EC | gene rule | PMID
r_1010: squalene epoxidase (NAD) | H+ + NADH + oxygen + squalene -> (S)-2,3-epoxysqualene + H2O + NAD | endoplasmic reticulum | 1.14.14.17 | G8BU28_TETPH | -
r_1011: squalene epoxidase (NADP) | H+ + NADPH + oxygen + squalene -> (S)-2,3-epoxysqualene + H2O + NADP(+) | endoplasmic reticulum | 1.14.14.17 | G8BU28_TETPH | -
r_1012: squalene synthase | 2 farnesyl diphosphate + H+ + NADPH -> 2 diphosphate + NADP(+) + squalene | cytoplasm | 2.5.1.21 | G8BXB6_TETPH | -